Pathway: D-Amino acid metabolism - Clostridium innocuum
KEGG pathway ciu00470
Organism: Clostridium innocuum (Prokaryotes > Bacteria > Clostridia > Clostridium)
Genes are placed on KEGG's reference pathway by orthology. The organism may not use every step.
Class: Metabolism > Metabolism of other amino acids

Reactions:
  D-Ornithine <=> 5-Amino-2-oxopentanoic acid. D-Ornithine + 2-Oxo acid <=> 5-Amino-2-oxopentanoic acid + D-Amino acid (R02459, EC 2.6.1.21). Catalysed by D-alanine transaminase: dat (G4D55_15080), dat (G4D55_17215).
  D-Arginine <=> 5-Guanidino-2-oxopentanoate. D-Arginine + 2-Oxo acid <=> 5-Guanidino-2-oxopentanoate + D-Amino acid (R02924, EC 2.6.1.21). Catalysed by D-alanine transaminase: dat.
  L-Arginine <=> D-Arginine (R00567, EC 5.1.1.10). Catalysed by amino-acid racemase: G4D55_04010.
  L-Alanine <=> D-Alanine (R00401, EC 5.1.1.1). Catalysed by alanine racemase: alr (G4D55_15075), alr (G4D55_17245).
  D-Alanine <=> Pyruvate. D-Alanine + 2-Oxoglutarate <=> Pyruvate + D-Glutamate (R01148, EC 2.6.1.21). Catalysed by D-alanine transaminase: dat.
  D-Alanine => D-Alanyl-D-alanine. ATP + 2 D-Alanine <=> ADP + Orthophosphate + D-Alanyl-D-alanine (R01150, EC 6.3.2.4). Catalysed by D-alanine-D-alanine ligase: G4D55_05680.
  D-Alanine <=> Pyruvate. D-Amino acid + Pyruvate <=> 2-Oxo acid + D-Alanine (R01344, EC 2.6.1.21). Catalysed by D-alanine transaminase: dat.
  L-Glutamine <=> D-Glutamine (R00579, EC 5.1.1.10). Catalysed by amino-acid racemase: G4D55_04010.
  D-Glutamate => UDP-N-acetylmuramoyl-L-alanyl-D-glutamate. ATP + UDP-N-acetylmuramoyl-L-alanine + D-Glutamate <=> ADP + Orthophosphate + UDP-N-acetylmuramoyl-L-alanyl-D-glutamate (R02783, EC 6.3.2.9). Catalysed by UDP-N-acetylmuramoylalanine--D-glutamate ligase: G4D55_13210.
  L-Glutamate <=> D-Glutamate (R00260, EC 5.1.1.3). Catalysed by glutamate racemase: murI (G4D55_15175).
  L-Serine <=> D-Serine (R00589, EC 5.1.1.10). Catalysed by amino-acid racemase: G4D55_04010.
  L-Ornithine <=> D-Ornithine (R00672, EC 5.1.1.10). Catalysed by amino-acid racemase: G4D55_04010.
  D-Phenylalanine <=> Phenylpyruvate. D-Phenylalanine + 2-Oxoglutarate <=> Phenylpyruvate + D-Glutamate (R01582, EC 2.6.1.21). Catalysed by D-alanine transaminase: dat.
  L-Cysteine <=> D-Cysteine (R00903, EC 5.1.1.10). Catalysed by amino-acid racemase: G4D55_04010.
  L-Proline <=> D-Proline (R01255, EC 5.1.1.4). Catalysed by proline racemase: G4D55_09460.
  LL-2,6-Diaminoheptanedioate <=> meso-2,6-Diaminoheptanedioate (R02735, EC 5.1.1.7). Catalysed by diaminopimelate epimerase: G4D55_01860.
  meso-2,6-Diaminoheptanedioate => L-Lysine. meso-2,6-Diaminoheptanedioate <=> L-Lysine + CO2 (R00451, EC 4.1.1.20). Catalysed by diaminopimelate decarboxylase: lysA (G4D55_01870).
  L-Lysine <=> D-Lysine (R00460, EC 5.1.1.10). Catalysed by amino-acid racemase: G4D55_04010.
  D-Lysine => 6-Amino-2-oxohexanoate. D-Lysine + 2-Oxo acid <=> 6-Amino-2-oxohexanoate + D-Amino acid (R02851, EC 2.6.1.21). Catalysed by D-alanine transaminase: dat.

Compounds on the reference map, across all species:
Pyruvate; L-Glutamate; 2-Oxoglutarate; Oxaloacetate; Glycine; L-Alanine; L-Lysine; L-Aspartate; L-Arginine; L-Glutamine; L-Serine; L-Methionine; L-Ornithine; L-Phenylalanine; Acetaldehyde; L-Cysteine; D-Alanine; Putrescine; L-Histidine; L-Proline; Phenylpyruvate; L-Threonine; D-Glutamate; D-Aspartate; 5-Aminopentanoate; 2,5-Dioxopentanoate; D-Ornithine; N-Acetyl-L-glutamate; LL-2,6-Diaminoheptanedioate; meso-2,6-Diaminoheptanedioate; UDP-N-acetylmuramoyl-L-alanyl-D-glutamate; D-Lysine; D-Serine; D-Proline; D-Arginine; D-Cysteine; D-Glutamine; D-Threonine; D-Methionine; D-Alanyl-D-alanine; 5-Amino-2-oxopentanoic acid; Hydroxyproline; 4-Methylthio-2-oxobutanoic acid; Bacitracin; Cadaverine; D-Lombricine; 5-Oxo-D-proline; D-Phenylalanine; N-Phospho-D-lombricine; 6-Amino-2-oxohexanoate; 2-Amino-4-oxopentanoic acid; cis-4-Hydroxy-D-proline; 1-Pyrroline-2-carboxylate; 5-Guanidino-2-oxopentanoate; 5-D-Glutamyl-D-glutamyl-peptide; (2R,4S)-2,4-Diaminopentanoate; O-D-Alanyl-poly(ribitol phosphate); 1-Pyrroline-4-hydroxy-2-carboxylate; D-Alanyl-alanyl-poly(glycerolphosphate); (2R,5S)-2,5-Diaminohexanoate; N-Acetyl-D-phenylalanine; 2-Amino-5-oxohexanoate; Linatine; 2-Oxo-4-hydroxy-5-aminovalerate; Pyrrole-2-carboxylate; D-Histidine; Staphylopine; (2S)-2-Amino-4-{[(1R)-1-carboxy-2-(1H-imidazol-4-yl)ethyl]amino}butanoate; N-Acetyl-D-glutamate

Related pathways:
  Glycolysis / Gluconeogenesis; Citrate cycle (TCA cycle); Alanine, aspartate and glutamate metabolism; Glycine, serine and threonine metabolism; Cysteine and methionine metabolism; Lysine biosynthesis; Lysine degradation; Arginine and proline metabolism; Histidine metabolism; Phenylalanine metabolism; Peptidoglycan biosynthesis; Pyruvate metabolism
